# Glycosaminoglycan degradation - Glossina fuscipes (tsetse fly)
KEGG pathway gfs00531
Organism: Glossina fuscipes (tsetse fly) (Eukaryotes > Animals > Insects > Diptera)
Derived from the reference map by orthology, which does not show that the pathway is active here.
Class: Metabolism > Glycan biosynthesis and metabolism

## Heparan sulfate degradation (module M00078, partly present)
1) Heparan sulfate <=> (GlcA)2 (GlcN)1 (GlcNAc)1 (LIdoA)1 (S)4. Reaction R07811. No gene is listed for this step.
2) (GlcA)2 (GlcN)1 (GlcNAc)1 (LIdoA)1 (S)4 => (GlcA)2 (GlcN)1 (GlcNAc)1 (LIdoA)1 (S)3. G13034 + H2O <=> G13035 + Sulfate (R07812, EC 3.1.6.13). Catalysed by iduronate 2-sulfatase: Ids (119632089).
3) (GlcA)2 (GlcN)1 (GlcNAc)1 (LIdoA)1 (S)3 => (GlcA)2 (GlcN)1 (GlcNAc)1 (S)3. G13035 + H2O <=> G13036 + L-Iduronic acid (R07813, EC 3.2.1.76). Catalysed by L-iduronidase: 119633794.
4) (GlcA)2 (GlcN)1 (GlcNAc)1 (S)3 => (GlcA)2 (GlcN)1 (GlcNAc)1 (S)2. G13036 + H2O <=> G13037 + Sulfate (R07814, EC 3.10.1.1). Catalysed by N-sulfoglucosamine sulfohydrolase: Sgsh (119640762).
5) (GlcA)2 (GlcN)1 (GlcNAc)1 (S)2 => (GlcA)2 (GlcNAc)2 (S)2. Acetyl-CoA + G13037 <=> CoA + G13038 (R07815, EC 2.3.1.78). Catalysed by heparan-alpha-glucosaminide N-acetyltransferase: Hgsnat (119637628).
6) (GlcA)2 (GlcNAc)2 (S)2 => (GlcA)2 (GlcNAc)1 (S)2. G13038 + H2O <=> G13039 + N-Acetyl-D-glucosamine (R07816, EC 3.2.1.50). Catalysed by alpha-N-acetylglucosaminidase: Naglu (119633357).
7) (GlcA)2 (GlcNAc)1 (S)2 => (GlcA)2 (GlcNAc)1 (S)1. Reaction R07817. No gene is listed for this step.
8) (GlcA)2 (GlcNAc)1 (S)1 => (GlcA)1 (GlcNAc)1 (S)1. G13040 + H2O <=> G09660 + D-Glucuronate (R07818, EC 3.2.1.31). Catalysed by beta-glucuronidase: 119636365, 119636716, 119636755.
9) (GlcA)1 (GlcNAc)1 (S)1 => (GlcA)1 (GlcNAc)1. G09660 + H2O <=> G02632 + Sulfate (R07819, EC 3.1.6.14). Catalysed by N-acetylglucosamine-6-sulfatase: 119641417.

## Keratan sulfate degradation (module M00079, partly present)
1) Keratan sulfate => (Gal)2 (GlcNAc)2 (S)3. Reaction R07805. No gene is listed for this step.
2) (Gal)2 (GlcNAc)2 (S)3 => (Gal)2 (GlcNAc)2 (S)2. Reaction R07806. No gene is listed for this step.
3) (Gal)2 (GlcNAc)2 (S)2 => (Gal)1 (GlcNAc)2 (S)2. G01977 + H2O <=> G13073 + D-Galactose (R07807, EC 3.2.1.23). Catalysed by beta-galactosidase: 119639580, 119642346.
4) (Gal)1 (GlcNAc)2 (S)2 => (Gal)1 (GlcNAc)2 (S)1. G13073 + H2O <=> G13074 + Sulfate (R07808, EC 3.1.6.14). Catalysed by N-acetylglucosamine-6-sulfatase: 119641417.
5) (Gal)1 (GlcNAc)2 (S)1 => (Gal)1 (GlcNAc)1 (S)1. G13074 + H2O <=> G01391 + N-Acetyl-D-glucosamine (R07809, EC 3.2.1.52). Catalysed by hexosaminidase: Hexo2 (119637683), Hexo1 (119637739), 119638226, 119639963.
* Alternative to steps 4-5: (Gal)1 (GlcNAc)2 (S)2 => (Gal)1 (GlcNAc)1 (S)1. G13073 + H2O <=> G01391 + N-Acetyl-D-glucosamine 6-sulfate (R07810, EC 3.2.1.52). Catalysed by hexosaminidase: Hexo2, Hexo1, 119638226, 119639963.

## Further reactions
* (GalNAc)2 (GlcA)1 (LIdoA)1 (S)3 => (GalNAc)2 (GlcA)1 (LIdoA)1 (S)2. G13041 + H2O <=> G13042 + Sulfate (R07821, EC 3.1.6.13). Catalysed by iduronate 2-sulfatase: Ids.
* (GalNAc)2 (GlcA)1 (LIdoA)1 (S)2 => (GalNAc)2 (GlcA)1 (S)2. G13042 + H2O <=> G12336 + L-Iduronic acid (R07822, EC 3.2.1.76). Catalysed by L-iduronidase: 119633794.
* (GlcA)2 (GlcNAc)2 => (GlcA)1 (GlcNAc)2. G00526 + H2O <=> G00711 + D-Glucuronate (R10830, EC 3.2.1.31). Catalysed by beta-glucuronidase: 119636365, 119636716, 119636755.

## Other genes on the map
* 119631754: LOW QUALITY PROTEIN: arylsulfatase
* 119636431: arylsulfatase
